MapMan bin: External stimuli response > light > UV-A/blue light > PLP-mediated photoperception
Species: Magnolia biondii
Database: MapMan bin assignment (PLAZA 5.0)
Identifier: 26.1.2.4
Parent bin: External stimuli response > light > UV-A/blue light
Child terms with annotated genes: External stimuli response > light > UV-A/blue light > PLP-mediated photoperception > photoreceptor (PLP) (1)

External stimuli response > light > UV-A/blue light > PLP-mediated photoperception > photoreceptor (PLP) (1):
- MBI05_g17476_MAGBIO
